L-methionine biosynthesis via salvage pathway in Lutimaribacter pacificus

Class: Amino-acid biosynthesis. Proteins placed by automatic annotation (unreviewed entries).

Sub-pathway: S-methyl-5-thio-alpha-D-ribose 1-phosphate from S-methyl-5'-thioadenosine (phosphorylase route)
Step 1 of 1: S-methyl-5'-thioadenosine phosphorylase (EC 2.4.2.28). Genes: mtnP (SAMN05444142_101575, A0A1H0BP64)
  S-methyl-5'-thioadenosine + phosphate = 5-(methylsulfanyl)-alpha-D-ribose 1-phosphate + adenine [RHEA:11852]
